Organism: Solanum tuberosum
Source: MapMan bin assignment (Mercator4 v7, UniTato)

Genes assigned to this bin (2):
- Soltu.DM.01G047860
- Soltu.DM.02G029240

MapMan bin: 16 > 5 > 1 > 2 > 2
Identifier: 16.5.1.2.2
Parent bin: RNA homeostasis > mRNA silencing > miRNA pathway > RNA-induced silencing complex (RISC) assembly and export
